Vradi08g02500 targets
Vigna radiata, PlantRegMap

Method: promoter scan with the factor's binding motif, no further support

Genes with the motif in their promoter (205):
Vradi10g01800, Vradi02g11770, Vradi01g08750, Vradi0359s00050, Vradi0271s00040, Vradi01g06300, Vradi01g09190, Vradi11g08670, Vradi0007s00970, Vradi0361s00070, Vradi0073s00330, Vradi08g17140, Vradi07g13710, Vradi08g03190, Vradi07g27780, Vradi10g09520, Vradi05g15370, Vradi0083s00790, Vradi0222s00060, Vradi0100s00080, Vradi05g06690, Vradi11g11850, Vradi09g00200, Vradi05g04960, Vradi08g02190,
Vradi0158s00190, Vradi0207s00120, Vradi08g06680, Vradi07g05660, Vradi0332s00220, Vradi11g10670, Vradi09g06230, Vradi01g08360, Vradi11g08690, Vradi05g09820, Vradi05g10650, Vradi05g03600, Vradi11g06410, Vradi07g07350, Vradi08g04550, Vradi07g30440, Vradi08g10620, Vradi07g13340, Vradi06g08460, Vradi07g06550, Vradi08g17060, Vradi11g08290, Vradi10g05230, Vradi10g01290, Vradi07g30180,
Vradi06g12370, Vradi06g00210, Vradi08g19000, Vradi04g11590, Vradi09g08180, Vradi09g07470, Vradi09g01380, Vradi0161s00510, Vradi07g18510, Vradi05g00090, Vradi08g03740, Vradi0183s00280, Vradi05g03900, Vradi05g23100, Vradi0083s00030, Vradi09g04230, Vradi01g10750, Vradi07g27290, Vradi05g19020, Vradi07g22170, Vradi01g11760, Vradi0250s00090, Vradi06g07220, Vradi09g00680, Vradi07g08480,
Vradi01g02730, Vradi04g07940, Vradi01g14250, Vradi08g04220, Vradi08g07160, Vradi11g07810, Vradi10g01340, Vradi0134s00260, Vradi11g11010, Vradi06g14360, Vradi05g06960, Vradi0264s00240, Vradi10g01380, Vradi08g20780, Vradi0401s00030, Vradi09g07740, Vradi08g12630, Vradi01g06110, Vradi08g18180, Vradi01g14390, Vradi0095s00120, Vradi06g13170, Vradi04g04730, Vradi03g09980, Vradi06g04580,
Vradi0137s00210, Vradi01g06320, Vradi04g06600, Vradi08g06720, Vradi0171s00250, Vradi0194s00120, Vradi08g07170, Vradi07g13430, Vradi04g04800, Vradi01g11830, Vradi05g22270, Vradi0399s00050, Vradi01g00210, Vradi11g08940, Vradi10g11550, Vradi0171s00050, Vradi11g08620, Vradi08g05290, Vradi05g19740, Vradi05g19350, Vradi04g01390, Vradi07g12170, Vradi08g08650, Vradi01g01030, Vradi11g08160,
Vradi04g04340, Vradi05g06350, Vradi06g13870, Vradi03g02320, Vradi02g07670, Vradi0183s00050, Vradi0279s00020, Vradi08g13560, Vradi09g00970, Vradi08g10770, Vradi06g00780, Vradi02g06280, Vradi08g02750, Vradi01g02920, Vradi08g12050, Vradi10g00460, Vradi02g01440, Vradi08g02690, Vradi07g08380, Vradi11g01200, Vradi07g07990, Vradi06g11070, Vradi07g03570, Vradi0259s00130, Vradi06g14970,
Vradi0129s00120, Vradi09g03850, Vradi01g14360, Vradi07g07690, Vradi07g27710, Vradi04g01930, Vradi08g01730, Vradi0083s00990, Vradi11g03540, Vradi0198s00230, Vradi0450s00030, Vradi11g11640, Vradi03g04760, Vradi07g28430, Vradi01g00830, Vradi08g21410, Vradi0310s00090, Vradi0315s00150, Vradi02g06820, Vradi05g04200, Vradi06g06810, Vradi05g03680, Vradi05g00320, Vradi02g10380, Vradi07g15380,
Vradi05g22570, Vradi02g05650, Vradi02g11610, Vradi0171s00260, Vradi0293s00010, Vradi02g03870, Vradi05g01910, Vradi0379s00010, Vradi05g22110, Vradi03g04080, Vradi0091s00200, Vradi03g06250, Vradi02g09290, Vradi02g00920, Vradi06g12070, Vradi08g17760, Vradi07g17930, Vradi02g14430, Vradi05g09700, Vradi08g16740, Vradi09g07000, Vradi01g13880, Vradi10g04360, Vradi07g09010, Vradi11g08970,
Vradi11g12010, Vradi08g05440, Vradi10g04750, Vradi0327s00060, Vradi02g01210
